Regulon: RrC591_p9 targets (part 1 of 3)
Species: Raphanus raphanistrum
Database: PlantRegMap
Method: promoter scan with the factor's binding motif, no further support

Genes with the motif in their promoter (5493):
RrC1746_p1, RrC1454_p7, RrC10850_p3, RrC1189_p1, RrC21076_p1, RrC26934_p1, RrC947_p4, RrC9328_p2, RrC629_p6, RrC11136_p1, RrC7500_p1, RrC14531_p1, RrC5781_p2, RrC29285_p1, RrC24357_p1, RrC20112_p2, RrC12902_p1, RrC2630_p3, RrC3561_p4, RrC288_p9, RrC14786_p1, RrC29151_p1, RrC12015_p2, RrC6851_p1, RrC841_p4,
RrC907_p1, RrC791_p4, RrC30486_p1, RrC10882_p1, RrC15515_p1, RrC12742_p1, RrC3923_p4, RrC3775_p3, RrC9573_p2, RrC2363_p6, RrC909_p2, RrC547_p3, RrC13965_p1, RrC10832_p1, RrC7516_p2, RrC27111_p1, RrC7589_p2, RrC4599_p1, RrC10452_p1, RrC978_p3, RrC739_p3, RrC2546_p4, RrC3283_p1, RrC3142_p4, RrC3386_p1,
RrC1615_p1, RrC523_p4, RrC4959_p2, RrC451_p7, RrC854_p4, RrC482_p2, RrC2589_p4, RrC4216_p1, RrC7765_p3, RrC1859_p4, RrC99_p6, RrC10253_p1, RrC500_p6, RrC11070_p1, RrC19195_p1, RrC8020_p1, RrC611_p2, RrC409_p2, RrC138_p4, RrC4927_p1, RrC14505_p1, RrC4119_p2, RrC8465_p1, RrC561_p4, RrC33177_p1,
RrC2188_p3, RrC3225_p2, RrC20897_p1, RrC6123_p2, RrC774_p1, RrC1087_p3, RrC14530_p1, RrC7811_p1, RrC12511_p2, RrC2952_p1, RrC6976_p1, RrC8663_p1, RrC35437_p1, RrC4526_p3, RrC16179_p1, RrC1878_p3, RrC3912_p4, RrC17502_p1, RrC26357_p1, RrC9687_p2, RrC187_p6, RrC342_p8, RrC5645_p2, RrC198_p2, RrC576_p3,
RrC6200_p2, RrC93_p7, RrC658_p3, RrC20585_p1, RrC7610_p3, RrC636_p4, RrC2619_p1, RrC1545_p1, RrC5779_p2, RrC1358_p1, RrC5792_p2, RrC908_p5, RrC20697_p1, RrC11528_p1, RrC29997_p1, RrC28388_p1, RrC3406_p2, RrC4642_p1, RrC4336_p4, RrC201_p2, RrC20098_p1, RrC3311_p1, RrC653_p4, RrC97_p6, RrC499_p5,
RrC11795_p2, RrC1514_p4, RrC6683_p1, RrC8707_p2, RrC19941_p2, RrC4802_p1, RrC850_p2, RrC4663_p5, RrC874_p2, RrC10296_p1, RrC11446_p1, RrC2118_p3, RrC9362_p1, RrC4840_p1, RrC517_p5, RrC952_p1, RrC11311_p1, RrC4414_p1, RrC7886_p1, RrC487_p1, RrC3811_p3, RrC3075_p1, RrC29395_p1, RrC14200_p1, RrC108_p1,
RrC19260_p3, RrC305_p6, RrC5054_p3, RrC1127_p5, RrC23351_p1, RrC915_p2, RrC13004_p1, RrC8193_p2, RrC2060_p3, RrC3581_p3, RrC21071_p1, RrC7817_p2, RrC489_p5, RrC7096_p1, RrC2293_p3, RrC7650_p1, RrC11812_p1, RrC8219_p1, RrC12904_p1, RrC2899_p4, RrC53_p9, RrC4766_p3, RrC6947_p3, RrC13721_p1, RrC13980_p1,
RrC16627_p1, RrC3389_p2, RrC628_p9, RrC3249_p2, RrC3790_p2, RrC35682_p1, RrC4_p24, RrC613_p3, RrC2030_p5, RrC1120_p4, RrC3583_p1, RrC355_p4, RrC4378_p1, RrC7798_p1, RrC33203_p1, RrC845_p2, RrC12868_p1, RrC5528_p3, RrC367_p5, RrC686_p9, RrC3259_p2, RrC637_p4, RrC16705_p2, RrC606_p10, RrC444_p3,
RrC271_p2, RrC13909_p1, RrC8652_p1, RrC13969_p2, RrC12512_p2, RrC701_p2, RrC13507_p1, RrC14287_p2, RrC9266_p1, RrC10236_p2, RrC20729_p1, RrC5909_p1, RrC3578_p1, RrC396_p11, RrC7272_p2, RrC3806_p2, RrC784_p1, RrC7568_p2, RrC1548_p6, RrC1585_p3, RrC1077_p4, RrC8146_p2, RrC23642_p1, RrC550_p3, RrC10090_p1,
RrC2299_p1, RrC5209_p1, RrC2935_p4, RrC22380_p1, RrC2256_p2, RrC4755_p1, RrC4225_p1, RrC24145_p1, RrC987_p4, RrC4102_p4, RrC4619_p2, RrC433_p2, RrC99_p4, RrC4833_p2, RrC21365_p1, RrC1750_p3, RrC2736_p2, RrC6880_p2, RrC18537_p1, RrC688_p1, RrC3097_p2, RrC8205_p1, RrC17712_p1, RrC16490_p1, RrC7181_p1,
RrC852_p7, RrC5721_p2, RrC5195_p2, RrC313_p10, RrC96_p9, RrC11388_p1, RrC4660_p2, RrC310_p3, RrC38716_p1, RrC1857_p5, RrC8404_p1, RrC10345_p1, RrC1572_p3, RrC4911_p2, RrC17895_p1, RrC150_p4, RrC32435_p1, RrC37_p9, RrC1477_p6, RrC24970_p1, RrC6465_p1, RrC61700_p1, RrC7818_p4, RrC1101_p2, RrC1390_p3,
RrC10727_p1, RrC5621_p1, RrC30333_p1, RrC11140_p1, RrC24395_p1, RrC27289_p1, RrC23459_p2, RrC3044_p1, RrC5297_p2, RrC35441_p1, RrC1760_p2, RrC4478_p2, RrC178_p9, RrC16992_p1, RrC3507_p4, RrC3519_p1, RrC14741_p2, RrC24_p3, RrC18868_p1, RrC14814_p1, RrC358_p5, RrC21760_p1, RrC9001_p1, RrC26219_p1, RrC17472_p1,
RrC651_p2, RrC12505_p1, RrC696_p4, RrC7659_p2, RrC8002_p1, RrC4264_p3, RrC2093_p1, RrC11795_p1, RrC1854_p4, RrC49_p6, RrC1284_p7, RrC5991_p2, RrC4037_p2, RrC1758_p5, RrC10330_p1, RrC290_p7, RrC26324_p1, RrC3760_p1, RrC3822_p3, RrC1756_p1, RrC879_p4, RrC492_p2, RrC13300_p1, RrC4604_p1, RrC5405_p1,
RrC1534_p4, RrC6929_p2, RrC1756_p2, RrC823_p1, RrC99_p3, RrC5205_p3, RrC1039_p5, RrC15540_p1, RrC12216_p1, RrC3098_p1, RrC2848_p3, RrC2183_p2, RrC3715_p4, RrC11530_p1, RrC29168_p1, RrC29074_p1, RrC1635_p2, RrC6461_p3, RrC1827_p5, RrC19931_p1, RrC9510_p2, RrC19386_p1, RrC173_p9, RrC10244_p1, RrC14123_p2,
RrC633_p3, RrC731_p4, RrC28205_p1, RrC28623_p1, RrC17675_p1, RrC18255_p2, RrC29517_p1, RrC692_p2, RrC9454_p2, RrC44892_p1, RrC24070_p1, RrC281_p9, RrC519_p5, RrC4215_p1, RrC2615_p1, RrC5139_p1, RrC1027_p1, RrC1277_p2, RrC11799_p1, RrC87_p13, RrC70_p12, RrC17208_p1, RrC5632_p1, RrC11726_p1, RrC415_p5,
RrC8958_p2, RrC14953_p2, RrC7326_p1, RrC35616_p1, RrC2354_p2, RrC574_p5, RrC5136_p1, RrC3253_p5, RrC1576_p1, RrC5898_p1, RrC2595_p2, RrC10313_p1, RrC24347_p1, RrC21256_p2, RrC26360_p1, RrC1179_p2, RrC22120_p1, RrC11713_p1, RrC3691_p1, RrC19842_p1, RrC24061_p1, RrC344_p7, RrC7730_p1, RrC13111_p1, RrC11732_p1,
RrC4651_p1, RrC1672_p3, RrC3918_p1, RrC5958_p1, RrC46531_p1, RrC1097_p1, RrC1089_p8, RrC15031_p2, RrC10240_p1, RrC1835_p1, RrC695_p1, RrC18309_p2, RrC2068_p3, RrC63_p1, RrC2650_p4, RrC1719_p1, RrC4683_p2, RrC20262_p1, RrC314_p2, RrC5393_p2, RrC452_p8, RrC16110_p1, RrC11794_p1, RrC5132_p3, RrC8779_p2,
RrC1214_p2, RrC35538_p1, RrC14793_p1, RrC5022_p2, RrC19_p7, RrC5393_p3, RrC96_p7, RrC254_p3, RrC15661_p1, RrC7_p9, RrC1643_p2, RrC682_p3, RrC84_p1, RrC1508_p1, RrC3242_p2, RrC131_p7, RrC4896_p2, RrC14544_p1, RrC615_p1, RrC371_p1, RrC4518_p1, RrC1184_p4, RrC4480_p1, RrC1609_p1, RrC1332_p3,
RrC10610_p2, RrC117_p1, RrC1605_p5, RrC5949_p2, RrC174_p4, RrC14324_p2, RrC662_p5, RrC752_p5, RrC13791_p1, RrC806_p7, RrC9718_p1, RrC6107_p2, RrC12189_p1, RrC4913_p2, RrC6836_p3, RrC273_p4, RrC1229_p3, RrC8263_p1, RrC5608_p1, RrC3400_p1, RrC10733_p1, RrC4613_p3, RrC9585_p1, RrC15241_p1, RrC1244_p5,
RrC174_p9, RrC8776_p1, RrC9715_p3, RrC15406_p1, RrC7759_p3, RrC2902_p3, RrC779_p6, RrC370_p6, RrC54_p5, RrC7301_p3, RrC2137_p4, RrC353_p9, RrC15939_p2, RrC1577_p6, RrC2107_p3, RrC8423_p1, RrC6568_p2, RrC24489_p1, RrC137_p7, RrC38_p15, RrC7281_p1, RrC34301_p1, RrC48_p12, RrC7552_p1, RrC65_p8,
RrC4549_p2, RrC18_p8, RrC5837_p3, RrC3090_p2, RrC21465_p1, RrC720_p2, RrC13064_p2, RrC9541_p1, RrC9316_p2, RrC14771_p1, RrC6405_p1, RrC2866_p3, RrC34245_p1, RrC2228_p1, RrC26685_p2, RrC2519_p1, RrC15917_p1, RrC8065_p2, RrC32_p9, RrC302_p6, RrC6466_p1, RrC9431_p1, RrC295_p7, RrC269_p3, RrC22067_p1,
RrC7568_p4, RrC6015_p2, RrC16837_p2, RrC2383_p2, RrC8594_p1, RrC1250_p1, RrC1909_p1, RrC2984_p1, RrC2049_p5, RrC1100_p3, RrC5367_p1, RrC1364_p5, RrC3651_p1, RrC1303_p2, RrC2363_p2, RrC16146_p1, RrC417_p2, RrC341_p2, RrC2461_p4, RrC5820_p3, RrC13575_p2, RrC4665_p5, RrC28584_p1, RrC8406_p2, RrC42_p2,
RrC266_p3, RrC14962_p2, RrC9470_p1, RrC862_p5, RrC3375_p2, RrC20780_p1, RrC7197_p1, RrC13338_p3, RrC427_p3, RrC8346_p1, RrC3114_p3, RrC20376_p1, RrC7752_p1, RrC17649_p1, RrC3813_p4, RrC454_p2, RrC807_p2, RrC12480_p1, RrC11320_p4, RrC3783_p2, RrC4122_p3, RrC2829_p2, RrC1818_p3, RrC10921_p2, RrC382_p3,
RrC1176_p3, RrC11096_p1, RrC9319_p1, RrC173_p1, RrC4587_p1, RrC370_p3, RrC7133_p2, RrC8000_p1, RrC1934_p4, RrC1660_p7, RrC230_p1, RrC693_p5, RrC4463_p2, RrC5421_p2, RrC1183_p1, RrC350_p9, RrC49658_p1, RrC25068_p1, RrC754_p8, RrC2978_p1, RrC1217_p6, RrC20143_p1, RrC5590_p3, RrC5227_p1, RrC13818_p2,
RrC3895_p1, RrC42246_p1, RrC8890_p2, RrC6285_p1, RrC16440_p1, RrC21801_p1, RrC10214_p2, RrC2115_p4, RrC12595_p1, RrC23889_p1, RrC6478_p2, RrC63320_p1, RrC1625_p3, RrC42588_p1, RrC5161_p2, RrC7608_p2, RrC1415_p5, RrC193_p3, RrC382_p4, RrC801_p4, RrC1795_p1, RrC973_p9, RrC11_p9, RrC37965_p1, RrC2098_p3,
RrC13497_p1, RrC6603_p1, RrC6357_p3, RrC4414_p2, RrC1519_p2, RrC7095_p1, RrC6334_p4, RrC3077_p3, RrC671_p2, RrC249_p2, RrC525_p7, RrC116_p5, RrC6788_p4, RrC956_p5, RrC182_p4, RrC6037_p1, RrC1853_p9, RrC421_p9, RrC543_p3, RrC13029_p1, RrC6845_p2, RrC4586_p2, RrC11412_p1, RrC5703_p2, RrC5793_p2,
RrC11_p18, RrC944_p5, RrC2569_p3, RrC29922_p1, RrC847_p5, RrC7_p15, RrC28988_p1, RrC647_p8, RrC31193_p1, RrC2474_p2, RrC10795_p2, RrC6840_p3, RrC27441_p1, RrC4658_p2, RrC900_p7, RrC3986_p1, RrC1692_p1, RrC1234_p2, RrC574_p2, RrC598_p7, RrC4414_p3, RrC109_p10, RrC30817_p1, RrC5168_p3, RrC724_p3,
RrC2292_p6, RrC2378_p4, RrC4486_p2, RrC39_p2, RrC628_p2, RrC22974_p1, RrC9557_p2, RrC11221_p3, RrC1051_p5, RrC11627_p1, RrC23267_p1, RrC3281_p2, RrC843_p3, RrC753_p4, RrC4979_p1, RrC1082_p1, RrC1911_p5, RrC2228_p2, RrC4562_p2, RrC962_p5, RrC18239_p1, RrC8898_p1, RrC10363_p1, RrC1292_p2, RrC623_p1,
RrC16090_p1, RrC24836_p1, RrC21704_p2, RrC2651_p1, RrC6858_p2, RrC7016_p1, RrC4408_p2, RrC451_p2, RrC961_p5, RrC540_p2, RrC3532_p1, RrC3684_p2, RrC334_p5, RrC28366_p1, RrC2644_p2, RrC14087_p1, RrC2743_p5, RrC2971_p4, RrC760_p6, RrC501_p9, RrC11182_p1, RrC4065_p1, RrC9866_p1, RrC1650_p3, RrC10473_p2,
RrC5861_p4, RrC1401_p1, RrC823_p5, RrC6071_p1, RrC5553_p1, RrC1721_p2, RrC11011_p1, RrC16301_p1, RrC6153_p1, RrC809_p3, RrC10142_p1, RrC8512_p3, RrC2406_p2, RrC10008_p1, RrC136_p3, RrC9645_p2, RrC6065_p2, RrC15486_p1, RrC5485_p1, RrC9631_p1, RrC22514_p1, RrC14437_p2, RrC11494_p2, RrC20029_p2, RrC9917_p2,
RrC22614_p1, RrC2295_p3, RrC5147_p2, RrC24749_p1, RrC28543_p1, RrC21883_p1, RrC1346_p1, RrC1682_p6, RrC1990_p1, RrC4526_p2, RrC1489_p7, RrC1311_p3, RrC606_p2, RrC2524_p1, RrC26897_p1, RrC35334_p1, RrC6439_p3, RrC2245_p1, RrC1953_p4, RrC12614_p1, RrC19176_p1, RrC10089_p1, RrC2083_p3, RrC10490_p1, RrC3328_p1,
RrC5351_p1, RrC1412_p3, RrC1050_p1, RrC276_p3, RrC19367_p1, RrC4724_p1, RrC10438_p3, RrC602_p1, RrC21980_p1, RrC5175_p2, RrC121_p3, RrC11763_p1, RrC39960_p1, RrC3163_p1, RrC199_p9, RrC3561_p3, RrC32308_p1, RrC7556_p1, RrC68_p9, RrC17546_p1, RrC2584_p2, RrC783_p2, RrC23702_p1, RrC6786_p2, RrC94_p5,
RrC6226_p4, RrC18015_p1, RrC257_p8, RrC246_p5, RrC506_p7, RrC833_p1, RrC10685_p1, RrC2049_p6, RrC502_p5, RrC19977_p1, RrC57800_p1, RrC14690_p1, RrC11937_p2, RrC6682_p2, RrC14225_p1, RrC6816_p1, RrC891_p5, RrC38_p7, RrC21565_p1, RrC996_p1, RrC773_p1, RrC2281_p3, RrC8531_p1, RrC2290_p3, RrC1758_p7,
RrC896_p2, RrC15780_p1, RrC227_p3, RrC3572_p2, RrC9389_p1, RrC28672_p1, RrC15107_p1, RrC6324_p1, RrC467_p3, RrC6261_p2, RrC22785_p1, RrC23600_p1, RrC2123_p2, RrC5582_p1, RrC30030_p1, RrC5009_p2, RrC742_p3, RrC27963_p1, RrC6213_p2, RrC10753_p1, RrC111_p10, RrC21973_p1, RrC10181_p1, RrC17244_p1, RrC492_p9,
RrC2273_p1, RrC3376_p2, RrC2548_p2, RrC700_p1, RrC2437_p4, RrC7248_p3, RrC4421_p2, RrC710_p1, RrC14893_p1, RrC5055_p1, RrC52_p7, RrC11491_p1, RrC2292_p3, RrC8545_p1, RrC17470_p1, RrC3173_p3, RrC308_p6, RrC2842_p1, RrC597_p5, RrC10005_p2, RrC425_p6, RrC8294_p1, RrC3636_p2, RrC10907_p3, RrC11_p13,
RrC17487_p1, RrC10494_p1, RrC20627_p1, RrC7714_p2, RrC1717_p4, RrC3254_p2, RrC1351_p6, RrC15452_p2, RrC352_p6, RrC406_p2, RrC3666_p4, RrC5578_p2, RrC23969_p1, RrC1347_p1, RrC36_p4, RrC859_p5, RrC116_p9, RrC2481_p3, RrC9692_p1, RrC2589_p5, RrC14309_p1, RrC4856_p1, RrC9587_p1, RrC9438_p4, RrC6843_p2,
RrC2625_p5, RrC12549_p2, RrC5916_p2, RrC46182_p1, RrC2181_p6, RrC1856_p1, RrC8642_p1, RrC24288_p1, RrC2333_p4, RrC958_p1, RrC5781_p1, RrC325_p4, RrC4160_p1, RrC1182_p2, RrC15589_p1, RrC289_p1, RrC11872_p2, RrC1678_p2, RrC8204_p1, RrC435_p5, RrC1176_p1, RrC752_p6, RrC884_p3, RrC12540_p1, RrC2832_p1,
RrC5666_p2, RrC3640_p3, RrC3733_p1, RrC716_p3, RrC1394_p1, RrC5499_p1, RrC1124_p5, RrC394_p7, RrC1038_p2, RrC50568_p1, RrC5361_p2, RrC4870_p1, RrC64_p2, RrC14260_p1, RrC11712_p1, RrC828_p3, RrC3790_p1, RrC2773_p3, RrC8714_p1, RrC21561_p1, RrC21537_p1, RrC135_p1, RrC188_p7, RrC31916_p1, RrC1789_p1,
RrC6244_p1, RrC701_p10, RrC6584_p2, RrC1407_p4, RrC700_p6, RrC15765_p2, RrC332_p1, RrC2365_p2, RrC7358_p1, RrC1959_p4, RrC1037_p5, RrC581_p3, RrC15518_p1, RrC11100_p1, RrC6051_p3, RrC13651_p2, RrC6275_p3, RrC1260_p1, RrC63970_p1, RrC8738_p2, RrC789_p8, RrC209_p7, RrC9008_p1, RrC6626_p1, RrC17665_p1,
RrC617_p2, RrC23325_p1, RrC5944_p1, RrC4713_p1, RrC202_p4, RrC2759_p3, RrC2877_p1, RrC5401_p3, RrC1961_p4, RrC3353_p1, RrC1124_p2, RrC36_p2, RrC6463_p4, RrC137_p8, RrC801_p5, RrC684_p3, RrC2368_p1, RrC3020_p2, RrC6724_p1, RrC685_p7, RrC411_p3, RrC5394_p1, RrC15209_p1, RrC2_p12, RrC156_p15,
RrC14191_p2, RrC4395_p3, RrC57167_p1, RrC1285_p2, RrC111_p1, RrC3702_p1, RrC3384_p1, RrC159_p4, RrC4663_p7, RrC6494_p3, RrC8165_p3, RrC6508_p4, RrC5107_p3, RrC19227_p1, RrC6799_p1, RrC2458_p3, RrC1302_p6, RrC10872_p1, RrC7288_p1, RrC23075_p1, RrC1021_p1, RrC4261_p1, RrC5167_p3, RrC42_p4, RrC1443_p6,
RrC3_p14, RrC19747_p2, RrC8157_p1, RrC2926_p1, RrC10457_p1, RrC3718_p3, RrC2568_p1, RrC9433_p1, RrC2282_p1, RrC3273_p4, RrC1581_p2, RrC3475_p4, RrC17419_p1, RrC15012_p1, RrC5839_p4, RrC3725_p1, RrC769_p6, RrC5447_p2, RrC300_p3, RrC36386_p1, RrC14960_p1, RrC1001_p5, RrC12460_p2, RrC24333_p1, RrC946_p4,
RrC3071_p6, RrC991_p4, RrC2206_p1, RrC4760_p2, RrC5151_p2, RrC7482_p1, RrC7481_p2, RrC642_p1, RrC1297_p3, RrC391_p4, RrC338_p1, RrC6637_p1, RrC3054_p1, RrC11448_p1, RrC13419_p1, RrC152_p8, RrC865_p1, RrC1454_p5, RrC1193_p3, RrC20718_p1, RrC28604_p1, RrC1117_p6, RrC26344_p1, RrC4255_p1, RrC783_p3,
RrC16619_p2, RrC7288_p2, RrC4141_p2, RrC5874_p1, RrC244_p2, RrC757_p1, RrC3418_p3, RrC190_p1, RrC10832_p2, RrC25594_p1, RrC21301_p2, RrC16767_p1, RrC4436_p1, RrC13900_p1, RrC5048_p1, RrC9253_p1, RrC9123_p2, RrC6734_p3, RrC29163_p1, RrC40_p9, RrC2193_p2, RrC1490_p6, RrC5585_p2, RrC1733_p2, RrC15590_p1,
RrC1421_p3, RrC32694_p1, RrC132_p1, RrC40_p10, RrC25741_p1, RrC8734_p2, RrC5670_p3, RrC12434_p1, RrC858_p2, RrC506_p1, RrC12988_p1, RrC5490_p2, RrC568_p2, RrC2102_p4, RrC1398_p2, RrC8168_p2, RrC198_p5, RrC38_p5, RrC3657_p2, RrC6925_p1, RrC9558_p1, RrC5424_p1, RrC19721_p2, RrC12835_p1, RrC110_p2,
RrC1660_p6, RrC1093_p2, RrC6_p3, RrC3145_p1, RrC3816_p3, RrC13274_p2, RrC4501_p1, RrC16977_p1, RrC6652_p2, RrC1534_p3, RrC23516_p1, RrC8372_p1, RrC15626_p2, RrC6798_p4, RrC738_p6, RrC6518_p1, RrC4505_p3, RrC4945_p2, RrC10654_p3, RrC5676_p1, RrC4393_p4, RrC4939_p2, RrC14341_p1, RrC804_p6, RrC12512_p1,
RrC6508_p3, RrC14178_p1, RrC5090_p2, RrC977_p4, RrC21540_p1, RrC959_p7, RrC6974_p2, RrC405_p6, RrC723_p1, RrC4613_p2, RrC6612_p4, RrC8465_p3, RrC1946_p4, RrC2013_p4, RrC13317_p1, RrC636_p8, RrC4883_p1, RrC3910_p2, RrC26035_p1, RrC3911_p1, RrC62886_p1, RrC4120_p1, RrC3458_p2, RrC234_p7, RrC2052_p2,
RrC10847_p1, RrC4235_p1, RrC3356_p2, RrC4131_p2, RrC2538_p2, RrC1633_p3, RrC7339_p2, RrC13_p11, RrC421_p8, RrC28152_p1, RrC14297_p2, RrC1823_p2, RrC13513_p2, RrC16076_p1, RrC824_p5, RrC5936_p3, RrC11708_p1, RrC19212_p1, RrC4482_p1, RrC2520_p3, RrC2205_p5, RrC2864_p2, RrC160_p5, RrC11485_p2, RrC2956_p2,
RrC11656_p1, RrC5259_p3, RrC11938_p1, RrC11980_p1, RrC3713_p1, RrC565_p6, RrC19651_p1, RrC7351_p1, RrC1327_p2, RrC5429_p2, RrC1073_p2, RrC1941_p3, RrC3441_p4, RrC1822_p7, RrC13242_p1, RrC4309_p2, RrC25908_p1, RrC6611_p1, RrC7587_p1, RrC2236_p2, RrC5311_p1, RrC6461_p1, RrC11614_p1, RrC2131_p1, RrC11784_p1,
RrC5216_p1, RrC14342_p1, RrC11282_p2, RrC26108_p1, RrC14265_p1, RrC4130_p2, RrC3821_p2, RrC2013_p3, RrC349_p2, RrC117_p10, RrC34881_p1, RrC17136_p1, RrC2033_p4, RrC460_p3, RrC1088_p5, RrC2445_p5, RrC2912_p5, RrC3595_p1, RrC1077_p3, RrC1800_p3, RrC3458_p3, RrC793_p1, RrC1246_p1, RrC1930_p4, RrC18180_p1,
RrC10298_p2, RrC2712_p1, RrC3333_p3, RrC380_p9, RrC23589_p1, RrC2642_p2, RrC597_p4, RrC29391_p1, RrC5347_p2, RrC15328_p2, RrC91_p6, RrC8172_p2, RrC8058_p1, RrC1152_p3, RrC2647_p2, RrC10895_p1, RrC358_p4, RrC12745_p1, RrC21645_p1, RrC11658_p1, RrC14072_p1, RrC15402_p1, RrC3704_p3, RrC2131_p2, RrC2087_p2,
RrC678_p5, RrC13664_p1, RrC21_p10, RrC1067_p5, RrC4360_p2, RrC3230_p1, RrC46_p3, RrC7529_p2, RrC4566_p1, RrC6009_p2, RrC16887_p1, RrC10661_p1, RrC2921_p1, RrC6082_p1, RrC247_p8, RrC4431_p2, RrC9552_p1, RrC13718_p1, RrC16654_p1, RrC738_p4, RrC1049_p1, RrC356_p2, RrC257_p10, RrC6553_p1, RrC2031_p1,
RrC1612_p3, RrC331_p1, RrC8706_p1, RrC10550_p1, RrC28_p11, RrC5060_p4, RrC14882_p3, RrC17288_p1, RrC44_p9, RrC10937_p1, RrC2341_p2, RrC214_p5, RrC314_p10, RrC9054_p1, RrC2102_p3, RrC1372_p2, RrC405_p4, RrC1993_p3, RrC20577_p1, RrC8186_p3, RrC40946_p1, RrC85_p5, RrC1627_p3, RrC2117_p2, RrC7859_p1,
RrC7127_p2, RrC815_p2, RrC10626_p2, RrC14130_p1, RrC5935_p2, RrC353_p3, RrC2883_p2, RrC13067_p1, RrC3551_p1, RrC3955_p3, RrC23567_p1, RrC6409_p3, RrC5226_p1, RrC2550_p2, RrC6204_p2, RrC22292_p1, RrC1115_p5, RrC4904_p5, RrC6039_p2, RrC3435_p2, RrC8437_p1, RrC411_p4, RrC12803_p2, RrC30411_p1, RrC23904_p1,
RrC1306_p3, RrC169_p10, RrC7771_p1, RrC213_p3, RrC292_p11, RrC5068_p1, RrC1167_p4, RrC10096_p3, RrC193_p2, RrC6932_p2, RrC2045_p4, RrC4474_p2, RrC1852_p2, RrC27218_p1, RrC633_p6, RrC4102_p2, RrC1007_p4, RrC380_p10, RrC4539_p3, RrC8866_p1, RrC4999_p3, RrC8741_p2, RrC8415_p1, RrC11574_p3, RrC584_p2,
RrC8813_p3, RrC4465_p4, RrC5675_p2, RrC1446_p3, RrC20018_p1, RrC109_p11, RrC851_p1, RrC8103_p1, RrC3513_p2, RrC15_p5, RrC1561_p2, RrC192_p7, RrC7499_p1, RrC6982_p2, RrC13100_p1, RrC11417_p1, RrC9784_p1, RrC814_p7, RrC2104_p4, RrC5712_p2, RrC4279_p3, RrC2004_p2, RrC7918_p1, RrC24084_p1, RrC5475_p3,
RrC5926_p3, RrC89_p10, RrC4137_p2, RrC6601_p1, RrC1609_p2, RrC2829_p3, RrC2371_p2, RrC2403_p3, RrC800_p7, RrC295_p10, RrC3531_p1, RrC2008_p7, RrC8628_p1, RrC13766_p2, RrC537_p1, RrC54385_p1, RrC378_p8, RrC11743_p1, RrC3559_p3, RrC33619_p1, RrC1203_p3, RrC15143_p1, RrC2306_p1, RrC1737_p1, RrC6670_p3,
RrC5095_p3, RrC27730_p1, RrC20184_p1, RrC32088_p1, RrC3512_p2, RrC1182_p1, RrC7004_p1, RrC372_p2, RrC1179_p5, RrC2731_p1, RrC10046_p1, RrC3906_p3, RrC6933_p1, RrC1061_p3, RrC18878_p1, RrC2579_p2, RrC2832_p3, RrC734_p5, RrC2184_p1, RrC632_p2, RrC14736_p1, RrC9164_p2, RrC58852_p1, RrC1507_p1, RrC802_p2,
RrC1714_p1, RrC261_p4, RrC435_p9, RrC610_p3, RrC7167_p2, RrC571_p4, RrC6290_p1, RrC552_p3, RrC8368_p2, RrC1341_p3, RrC14746_p1, RrC517_p3, RrC7012_p2, RrC15630_p1, RrC15617_p1, RrC70_p8, RrC54988_p1, RrC27323_p1, RrC17346_p1, RrC17325_p1, RrC20249_p1, RrC3371_p1, RrC1192_p2, RrC4194_p1, RrC694_p2,
RrC12402_p2, RrC8522_p2, RrC11216_p1, RrC8181_p1, RrC25591_p1, RrC1980_p7, RrC5440_p3, RrC841_p6, RrC6542_p3, RrC1427_p1, RrC198_p7, RrC307_p9, RrC696_p5, RrC249_p6, RrC1285_p1, RrC15931_p1, RrC460_p4, RrC3134_p3, RrC24569_p1, RrC2088_p1, RrC1046_p5, RrC48_p2, RrC1201_p1, RrC6267_p1, RrC4555_p4,
RrC11221_p2, RrC4289_p4, RrC415_p2, RrC6097_p1, RrC13653_p2, RrC5996_p2, RrC7913_p1, RrC23392_p1, RrC4782_p3, RrC1252_p2, RrC8188_p2, RrC2983_p1, RrC7839_p1, RrC23764_p1, RrC7430_p1, RrC11895_p1, RrC16195_p1, RrC32257_p1, RrC4044_p2, RrC1016_p3, RrC19520_p1, RrC9048_p1, RrC11510_p1, RrC7941_p3, RrC9391_p1,
RrC39_p11, RrC918_p4, RrC1364_p2, RrC428_p6, RrC1961_p3, RrC563_p2, RrC1619_p2, RrC1038_p5, RrC660_p7, RrC10649_p1, RrC923_p2, RrC13496_p2, RrC13586_p1, RrC4040_p2, RrC55_p10, RrC7582_p1, RrC21342_p1, RrC6741_p1, RrC724_p4, RrC19737_p2, RrC2347_p1, RrC3338_p3, RrC6370_p1, RrC3936_p6, RrC582_p2,
RrC7567_p2, RrC4732_p1, RrC4685_p3, RrC17005_p1, RrC19124_p1, RrC4491_p1, RrC14656_p1, RrC3393_p2, RrC455_p7, RrC4812_p3, RrC12396_p2, RrC3114_p4, RrC15422_p1, RrC7270_p2, RrC16114_p1, RrC1415_p3, RrC2096_p3, RrC5783_p1, RrC17240_p1, RrC148_p4, RrC54_p2, RrC805_p2, RrC6810_p2, RrC34573_p1, RrC38086_p1,
RrC10811_p1, RrC11827_p4, RrC651_p4, RrC5248_p1, RrC2108_p2, RrC23748_p1, RrC6105_p1, RrC12792_p1, RrC12757_p3, RrC633_p1, RrC4934_p2, RrC6039_p1, RrC4032_p1, RrC1344_p5, RrC1336_p2, RrC89_p2, RrC680_p2, RrC2944_p2, RrC5087_p1, RrC2282_p2, RrC12402_p1, RrC2218_p3, RrC3646_p2, RrC16992_p2, RrC1620_p2,
RrC6633_p1, RrC1100_p4, RrC13641_p1, RrC688_p6, RrC2887_p2, RrC40370_p1, RrC5086_p2, RrC20579_p1, RrC2447_p1, RrC18315_p1, RrC432_p5, RrC3253_p4, RrC7805_p1, RrC3796_p3, RrC5071_p1, RrC272_p10, RrC6661_p2, RrC345_p2, RrC31_p1, RrC28768_p1, RrC2746_p2, RrC69_p3, RrC1693_p3, RrC5597_p1, RrC12146_p1,
RrC89_p5, RrC993_p5, RrC5385_p1, RrC86_p7, RrC4846_p1, RrC9466_p2, RrC936_p8, RrC356_p5, RrC202_p1, RrC19520_p2, RrC60858_p1, RrC3590_p2, RrC15303_p1, RrC2944_p1, RrC1172_p4, RrC5422_p1, RrC27968_p1, RrC1609_p6, RrC19474_p1, RrC12283_p3, RrC894_p2, RrC24090_p1, RrC4835_p3, RrC13169_p1, RrC7188_p1,
RrC951_p8, RrC13908_p1, RrC62_p1, RrC1173_p2, RrC128_p2, RrC1029_p2, RrC2433_p3, RrC14460_p1, RrC181_p6, RrC582_p3, RrC22989_p1, RrC7474_p1, RrC9080_p1, RrC554_p7, RrC6768_p1, RrC11475_p1, RrC1135_p1, RrC715_p1, RrC11289_p1, RrC2620_p3, RrC2691_p2, RrC15695_p1, RrC171_p6, RrC1243_p3, RrC160_p7,
RrC1165_p6, RrC2205_p1, RrC7031_p1, RrC1946_p5, RrC517_p2, RrC860_p1, RrC10038_p1, RrC776_p5, RrC6916_p1, RrC13934_p1, RrC821_p2, RrC671_p3, RrC4019_p1, RrC27623_p1, RrC5656_p2, RrC368_p2, RrC1196_p4, RrC4175_p1, RrC914_p3, RrC944_p6, RrC180_p5, RrC6463_p2, RrC4457_p1, RrC919_p1, RrC904_p4,
RrC269_p2, RrC396_p4, RrC4380_p2, RrC4314_p4, RrC392_p6, RrC530_p4, RrC12199_p2, RrC10401_p3, RrC21345_p1, RrC7008_p1, RrC12554_p2, RrC2604_p3, RrC12510_p3, RrC1535_p2, RrC18331_p1, RrC22675_p2, RrC670_p1, RrC2380_p1, RrC186_p1, RrC2930_p4, RrC302_p1, RrC2779_p2, RrC1236_p2, RrC2259_p5, RrC19684_p1,
RrC1130_p5, RrC9454_p1, RrC17325_p2, RrC7525_p1, RrC19299_p2, RrC5342_p1, RrC5255_p3, RrC2776_p1, RrC1296_p1, RrC3058_p1, RrC4253_p1, RrC404_p4, RrC27732_p1, RrC16149_p1, RrC6092_p1, RrC57_p6, RrC27015_p1, RrC199_p4, RrC1543_p1, RrC7770_p2, RrC1184_p3, RrC14388_p1, RrC13609_p2, RrC11112_p3, RrC3952_p3,
RrC8196_p1, RrC9773_p1, RrC13261_p3, RrC1472_p4, RrC1432_p5, RrC563_p8, RrC21024_p1, RrC7304_p2, RrC845_p5, RrC11827_p3, RrC1000_p1, RrC1021_p2, RrC3726_p1, RrC16478_p1, RrC4818_p1, RrC2149_p1, RrC9136_p1, RrC15109_p1, RrC6517_p1, RrC18791_p1, RrC369_p4, RrC7030_p1, RrC6876_p3, RrC6857_p1, RrC1026_p3,
RrC18713_p1, RrC7573_p1, RrC538_p7, RrC3519_p2, RrC16312_p1, RrC3605_p2, RrC1165_p5, RrC2647_p3, RrC7959_p2, RrC6361_p3, RrC2432_p1, RrC5490_p1, RrC11606_p1, RrC5125_p2, RrC4565_p5, RrC15764_p1, RrC3393_p4, RrC5657_p2, RrC360_p1, RrC13205_p1, RrC2542_p3, RrC29018_p1, RrC6552_p2, RrC10709_p1, RrC11245_p2,
RrC1020_p4, RrC21754_p1, RrC4677_p1, RrC3875_p2, RrC8255_p1, RrC10824_p1, RrC2539_p4, RrC283_p8, RrC2480_p2, RrC30751_p1, RrC1552_p7, RrC438_p4, RrC3492_p3, RrC5984_p1, RrC1217_p5, RrC4966_p1, RrC23747_p1, RrC8244_p1, RrC17737_p2, RrC2076_p2, RrC1119_p1, RrC22629_p1, RrC2539_p3, RrC5895_p1, RrC4239_p3,
RrC2613_p1, RrC5980_p2, RrC8309_p2, RrC3398_p3, RrC30610_p1, RrC2142_p2, RrC20649_p1, RrC58191_p1, RrC1584_p3, RrC10350_p1, RrC2615_p2, RrC2991_p3, RrC48312_p1, RrC31193_p2, RrC431_p4, RrC11681_p1, RrC501_p6, RrC971_p2, RrC3362_p4, RrC718_p7, RrC377_p10, RrC18221_p1, RrC2104_p3, RrC8247_p3, RrC16328_p1
